One subsystem of Gut microbiome atlas model msp_0452, a genome-scale metabolic model of unclassified Clostridiales 5 (metagenomic species pangenome msp_0452): 64 reactions.
The model file names no subsystems; reactions are grouped by the subsystem or pathway that their identifiers have in BiGG, VMH, KEGG or MetaCyc, so a group may be only a fragment of its pathway.

reaction | equation | compartment | EC | gene rule | PMID
ATP phosphohydrolase (protein-secreting) | H2O + ATP → ADP + Phosphate + H+ | cytosol | 3.6.1.3, 3.6.1.5, 3.6.1.8, 3.6.1.15, 3.6.3.1, 3.6.3.2, 3.6.3.3, 3.6.3.4, 3.6.3.5, 3.6.3.6, 3.6.3.7, 3.6.3.8, 3.6.3.9, 3.6.3.10, 3.6.3.11, 3.6.3.12, 3.6.3.14, 3.6.3.15, 3.6.3.16, 3.6.3.17, 3.6.3.18, 3.6.3.19, 3.6.3.20, 3.6.3.21, 3.6.3.22, 3.6.3.23, 3.6.3.24, 3.6.3.25, 3.6.3.26, 3.6.3.27, 3.6.3.28, 3.6.3.29, 3.6.3.30, 3.6.3.31, 3.6.3.32, 3.6.3.33, 3.6.3.34, 3.6.3.35, 3.6.3.36, 3.6.3.37, 3.6.3.38, 3.6.3.39, 3.6.3.40, 3.6.3.41, 3.6.3.42, 3.6.3.43, 3.6.3.44, 3.6.3.46, 3.6.3.47, 3.6.3.48, 3.6.3.49, 3.6.3.50, 3.6.3.51, 3.6.3.52, 3.6.3.53, 3.6.4.1, 3.6.4.2, 3.6.4.3, 3.6.4.4, 3.6.4.5, 3.6.4.6, 3.6.4.7, 3.6.4.8, 3.6.4.9, 3.6.4.10, 3.6.4.11, 3.6.1.- | - | -
ATP pyrophosphate-lyase (cyclizing) | ATP → PPi + cAMP | cytosol | 4.6.1.1 | - | -
ATP:AMP phosphotransferase | ATP + AMP ⇌ 2 ADP | cytosol | 2.7.4.3 | - | -
ATP:carbamate phosphotransferase | ATP + CO2 + NH3 ⇌ ADP + H+ + Carbamoylphosphate | cytosol | 2.7.2.2 | - | -
AMP phosphoribohydrolase | H2O + AMP ⇌ ribose-5-phosphate + Adenine | cytosol | 3.2.2.4 | - | -
AMP:pyrophosphate phosphoribosyltransferase | PRPP + Adenine → PPi + AMP | cytosol | 2.4.2.7, 2.4.2.8 | - | -
Adenine aminohydrolase | H2O + H+ + Adenine → NH3 + HYXN | cytosol | 3.5.4.2 | - | -
IMP:pyrophosphate phosphoribosyltransferase | PRPP + HYXN → PPi + IMP | cytosol | 2.4.2.8 | - | -
Inosine 5'-monophosphate phosphohydrolase | H2O + IMP → Phosphate + H+ + Inosine | cytosol | 3.1.3.5, 3.1.3.5 | - | -
Inosine ribohydrolase | H2O + Inosine ⇌ D-Ribose + HYXN | cytosol | 3.2.2.1, 3.2.2.2, 3.2.2.8 | - | -
Adenosine ribohydrolase | H2O + Adenosine ⇌ D-Ribose + Adenine | cytosol | 3.2.2.1, 3.2.2.7, 3.2.2.8 | - | -
Guanosine ribohydrolase | H2O + Guanosine ⇌ D-Ribose + Guanine | cytosol | 3.2.2.1, 3.2.2.8 | - | -
Xanthosine ribohydrolase | H2O + Xanthosine ⇌ D-Ribose + XAN | cytosol | 3.2.2.1, 3.2.2.8 | - | -
Xanthine:NAD+ oxidoreductase | H2O + NAD + HYXN ⇌ NADH + H+ + XAN | cytosol | 1.17.1.4, 1.1.1.204 | - | -
xanthine:NAD+ oxidoreductase | H2O + NAD + XAN → NADH + H+ + Urate | cytosol | 1.17.1.4, 1.1.1.204 | - | -
XMP:pyrophosphate phosphoribosyltransferase | PRPP + XAN → PPi + XMP | cytosol | 2.4.2.22, 2.4.2.8 | - | -
IMP:NAD+ oxidoreductase | H2O + NAD + IMP ⇌ NADH + H+ + XMP | cytosol | 1.1.1.205 | - | -
Xanthosine-5'-phosphate:ammonia ligase (AMP-forming) | ATP + NH3 + XMP ⇌ PPi + AMP + H+ + GMP | cytosol | 6.3.4.1, 6.3.5.2 | - | -
ATP:(d)GMP phosphotransferase | ATP + GMP ⇌ ADP + GDP | cytosol | 2.7.4.8 | - | -
Guanosine 5'-monophosphate phosphohydrolase | H2O + GMP → Phosphate + H+ + Guanosine | cytosol | 3.1.3.5, 3.1.3.5 | - | -
guanosine:orthophosphate ribosyltransferase | Phosphate + H+ + Guanosine ⇌ Guanine + Ribose 1-phosphate | cytosol | 2.4.2.1, 2.4.2.15 | - | -
GMP:pyrophosphate phosphoribosyltransferase | PRPP + Guanine → PPi + GMP | cytosol | 2.4.2.7, 2.4.2.8, 2.4.2.22 | - | -
Deoxyguanosine:orthophosphate ribosyltransferase | Phosphate + H+ + Deoxyguanosine ⇌ Guanine + deoxyribose-1-phosphate | cytosol | 2.4.2.1, 2.4.2.4 | - | -
Deoxyadenosine:orthophosphate ribosyltransferase | Phosphate + H+ + Deoxyadenosine ⇌ Adenine + deoxyribose-1-phosphate | cytosol | 2.4.2.1, 2.4.2.4 | - | -
Adenosine:orthophosphate ribosyltransferase | Phosphate + H+ + Adenosine ⇌ Adenine + Ribose 1-phosphate | cytosol | 2.4.2.1 | - | -
inosine:orthophosphate ribosyltransferase | Phosphate + H+ + Inosine ⇌ HYXN + Ribose 1-phosphate | cytosol | 2.4.2.1, 2.4.2.15 | - | -
Deoxyinosine:orthophosphate ribosyltransferase | Phosphate + H+ + Deoxyinosine ⇌ HYXN + deoxyribose-1-phosphate | cytosol | 2.4.2.1, 2.4.2.4 | - | -
Xanthosine:orthophosphate ribosyltransferase | Phosphate + H+ + Xanthosine ⇌ XAN + Ribose 1-phosphate | cytosol | 2.4.2.1 | - | -
Xanthosine-5'-phosphate:L-glutamine amido-ligase (AMP-forming) | H2O + ATP + L-Glutamine + XMP → PPi + AMP + L-Glutamate + H+ + GMP | cytosol | 6.3.5.2 | - | -
Xanthosine 5'-phosphate phosphohydrolase | H2O + XMP → Phosphate + H+ + Xanthosine | cytosol | 3.1.3.5, 3.1.3.5 | - | -
IMP:L-aspartate ligase (GDP-forming) | GTP + L-Aspartate + IMP ⇌ Phosphate + GDP + 2 H+ + Adenylosuccinate | cytosol | 6.3.4.4 | - | -
N6-(1,2-Dicarboxyethyl)AMP AMP-lyase | Adenylosuccinate ⇌ AMP + Fumarate | cytosol | 4.3.2.2 | - | -
1-(5'-Phosphoribosyl)-5-amino-4-(N-succinocarboxamide)-imidazole | SAICAR ⇌ Fumarate + AICAR | cytosol | 4.3.2.2 | - | -
Adenosine 5'-monophosphate phosphohydrolase | H2O + AMP → Phosphate + H+ + Adenosine | cytosol | 3.1.3.5, 3.1.3.5 | - | -
Guanosine-3',5'-bis(diphosphate) 3'-pyrophosphohydrolase | H2O + Guanosine 3',5'-bis(diphosphate) → PPi + GDP | cytosol | 3.1.7.2 | - | -
Guanosine 5'-triphosphate pyrophosphohydrolase | H2O + GTP → PPi + GMP | cytosol | 3.6.1.8, 3.6.1.19 | - | -
ATP:GTP 3'-pyrophosphotransferase | ATP + GTP → AMP + Guanosine 5'-triphosphate,3'-diphosphate | cytosol | 2.7.6.5 | - | -
GTP:pyruvate O2-phosphotransferase | GDP + Phosphoenolpyruvate → Pyruvate + GTP | cytosol | 2.7.1.40 | - | -
GTP pyrophosphate-lyase (cyclizing) | GTP → PPi + cGMP | cytosol | 4.6.1.1, 4.6.1.2 | - | -
ATP:sulfate adenylyltransferase | ATP + Sulfate + H+ → PPi + APS | cytosol | 2.7.7.4 | - | -
ATP:adenylylsulfate 3'-phosphotransferase | ATP + APS → ADP + 3-phosphoadenylylsulfate | cytosol | 2.7.1.25 | - | -
Inosine 5'-triphosphate pyrophosphohydrolase | H2O + ITP → PPi + IMP | cytosol | 3.6.1.8, 3.6.1.19 | - | -
ADPribose ribophosphohydrolase | H2O + ADPribose → AMP + ribose-5-phosphate | cytosol | 3.6.1.13 | - | -
5-Phosphoribosylamine:pyrophosphate phosphoribosyltransferase | H2O + L-Glutamine + PRPP → PPi + L-Glutamate + 5-Phosphoribosylamine | cytosol | 2.4.2.14 | - | -
5-Phospho-D-ribosylamine:glycine ligase (ADP-forming) | ATP + Glycine + 5-Phosphoribosylamine → ADP + Phosphate + H+ + GAR | cytosol | 6.3.4.13 | - | -
XTP pyrophosphohydrolase | H2O + XTP → PPi + XMP | cytosol | 3.6.1.19 | - | -
2'-Deoxyinosine-5'-triphosphate pyrophosphohydrolase | H2O + dITP → PPi + dIMP | cytosol | 3.6.1.19 | - | -
2',3'-Cyclic AMP 3'-nucleotidohydrolase | H2O + 2',3'-Cyclic AMP → 3'-AMP | cytosol | 3.1.4.16 | - | -
3'-Adenosine monophosphate phosphohydrolase | H2O + 3'-AMP → Phosphate + H+ + Adenosine | cytosol | 3.1.3.6 | - | -
1-(5'-Phosphoribosyl)-5-amino-4-imidazolecarboxamide:pyrophosphate | PRPP + 5-Amino-4-imidazolecarboxyamide → PPi + AICAR | cytosol | 2.4.2.7 | - | -
5'-Phosphoribosylformylglycinamide:L-glutamine amido-ligase | H2O + ATP + L-Glutamine + N-Formyl-GAR → ADP + Phosphate + L-Glutamate + H+ + 5'-Phosphoribosylformylglycinamidine | cytosol | 6.3.5.3 | - | -
2-(Formamido)-N1-(5-phosphoribosyl)acetamidine cyclo-ligase | ATP + 5'-Phosphoribosylformylglycinamidine ⇌ ADP + Phosphate + H+ + AIR | cytosol | 6.3.3.1 | - | -
1-(5-Phosphoribosyl)-5-amino-4-carboxyimidazole:L-aspartate ligase | ATP + L-Aspartate + 5'-Phosphoribosyl-4-carboxy-5-aminoimidazole → ADP + Phosphate + 2 H+ + SAICAR | cytosol | 6.3.2.6 | - | -
2',3'-Cyclic GMP 3'-nucleotidohydrolase | H2O + 2',3'-Cyclic GMP → Gp | cytosol | 3.1.4.16 | - | -
Guanosine 3'-phosphate phosphohydrolase | H2O + Gp → Phosphate + H+ + Guanosine | cytosol | 3.1.3.6 | - | -
Ribonucleotide reductase: GTP | GTP + trdrd → H2O + dGTP + trdox | cytosol | 1.17.4.2 | - | -
2'-Deoxyguanosine 5'-triphosphate pyrophosphohydrolase | H2O + dGTP → PPi + dGMP | cytosol | 3.6.1.19 | - | -
2'-Deoxyguanosine 5'-monophosphate phosphohydrolase | H2O + dGMP → Phosphate + H+ + Deoxyguanosine | cytosol | 3.1.3.5, 3.1.3.5 | - | -
dGTP triphosphohydrolase | H+ + Deoxyguanosine + Triphosphate → H2O + dGTP | cytosol | 3.1.5.1 | - | -
ATP:(d)GMP phosphotransferase | ATP + dGMP ⇌ ADP + dGDP | cytosol | 2.7.4.12, 2.7.4.8 | - | -
dATP:pyruvate O2-phosphotransferase | Phosphoenolpyruvate + dGDP → Pyruvate + dGTP | cytosol | 2.7.1.40 | - | -
(-)-Ureidoglycolate urea-lyase | Ureidoglycolate → Glyoxalate + Urea | cytosol | 4.3.2.3 | - | -
(S)-Ureidoglycolate:NAD+ oxidoreductase | NADH + H+ + Oxalurate → NAD + Ureidoglycolate | cytosol | 1.1.1.154 | - | -
(S)-Ureidoglycolate:NADP+ oxidoreductase | NADP + Ureidoglycolate ⇌ NADPH + H+ + Oxalurate | cytosol | 1.1.1.154 | - | -

Subsystem: Purine metabolism